A KEGG organism pathway
Organism: Anaerocellum danielii (Prokaryotes > Bacteria > other Bacillota > Anaerocellum)
The steps and any description are KEGG's general ones. This genome's genes are matched to them by orthology.

Reaction sequence 1 (genes listed for only part of it)
Step 1: 3-Phospho-D-glycerate => 3-Phosphonooxypyruvate. 3-Phospho-D-glycerate + NAD+ <=> 3-Phosphonooxypyruvate + NADH + H+ (R01513, EC 1.1.1.95). Catalysed by D-3-phosphoglycerate dehydrogenase / 2-oxoglutarate reductase: serA (SOJ16_002240).
Step 2: 3-Phosphonooxypyruvate => O-Phospho-L-serine. Reaction R04173. No gene is listed for this step.
Step 3: O-Phospho-L-serine => L-Serine. O-Phospho-L-serine + H2O <=> L-Serine + Orthophosphate (R00582, EC 3.1.3.3). Catalysed by phosphoserine phosphatase: SOJ16_001279.

Reaction sequence 2 (genes listed for only part of it)
Step 1: D-Ribulose 5-phosphate + Formaldehyde => D-arabino-Hex-3-ulose 6-phosphate. Reaction R05338. No gene is listed for this step.
Step 2: D-arabino-Hex-3-ulose 6-phosphate => D-Fructose 6-phosphate. Reaction R05339. No gene is listed for this step.
Step 3: D-Fructose 6-phosphate => D-Fructose 1,6-bisphosphate. ATP + D-Fructose 6-phosphate <=> ADP + D-Fructose 1,6-bisphosphate (R00756, EC 2.7.1.11). Catalysed by 6-phosphofructokinase 1: pfkA (SOJ16_001221); ATP-dependent phosphofructokinase / diphosphate-dependent phosphofructokinase: SOJ16_001822.
Step 4: D-Fructose 1,6-bisphosphate <=> D-Glyceraldehyde 3-phosphate. D-Fructose 1,6-bisphosphate <=> Glycerone phosphate + D-Glyceraldehyde 3-phosphate (R01068, EC 4.1.2.13). Catalysed by fructose-bisphosphate aldolase, class II: fba (SOJ16_000601), SOJ16_002183, SOJ16_002516.

Further reactions
* Glycine => L-Serine. 5,10-Methylenetetrahydrofolate + Glycine + H2O <=> Tetrahydrofolate + L-Serine (R00945, EC 2.1.2.1). Catalysed by glycine hydroxymethyltransferase: glyA (SOJ16_001012).
* 2-Phospho-D-glycerate <=> Phosphoenolpyruvate. 2-Phospho-D-glycerate <=> Phosphoenolpyruvate + H2O (R00658, EC 4.2.1.11). Catalysed by enolase 1/2/3: eno (SOJ16_001361).
* CO2 => Formylmethanofuran. Formylmethanofuran + 2 Oxidized ferredoxin + H2O <=> Methanofuran + 2 Reduced ferredoxin + CO2 + 2 H+ (R03015, EC 1.2.7.12). Catalysed by formylmethanofuran dehydrogenase subunit E: SOJ16_000275.
* Acetate <=> Acetyl phosphate. ATP + Acetate <=> ADP + Acetyl phosphate (R00315, EC 2.7.2.1). Catalysed by acetate kinase: SOJ16_001458.
* Acetyl phosphate <=> Acetyl-CoA. Acetyl-CoA + Orthophosphate <=> CoA + Acetyl phosphate (R00230, EC 2.3.1.8). Catalysed by phosphate acetyltransferase: pta (SOJ16_001459).
* (2R)-O-Phospho-3-sulfolactate => (2R)-3-Sulfolactate. (2R)-O-Phospho-3-sulfolactate + H2O <=> (2R)-3-Sulfolactate + Orthophosphate (R05789, EC 3.1.3.71). Catalysed by 2-phosphosulfolactate phosphatase: SOJ16_000281.
* CO2 <=> CO. CO + H2O + 2 Oxidized ferredoxin <=> CO2 + 2 Reduced ferredoxin + 2 H+ (R07157, EC 1.2.7.4). Catalysed by anaerobic carbon-monoxide dehydrogenase iron sulfur subunit: SOJ16_000814, SOJ16_002493; anaerobic carbon-monoxide dehydrogenase catalytic subunit: cooS (SOJ16_002586).
* L-Serine => 5,10-Methylenetetrahydromethanopterin. L-Serine + 5,6,7,8-Tetrahydromethanopterin <=> 5,10-Methylenetetrahydromethanopterin + Glycine + H2O (R09099, EC 2.1.2.1). Catalysed by glycine hydroxymethyltransferase: glyA.
* 2-Phospho-D-glycerate <=> 3-Phospho-D-glycerate (R01518, EC 5.4.2.12). Catalysed by 2,3-bisphosphoglycerate-independent phosphoglycerate mutase: gpmI (SOJ16_001362).
* Formylmethanofuran => Formate. Formylmethanofuran + H2O <=> Formate + Methanofuran (R08060, EC 1.2.7.12). Catalysed by formylmethanofuran dehydrogenase subunit E: SOJ16_000275.
* Acetyl-CoA => Pyruvate. 2 Reduced ferredoxin + Acetyl-CoA + CO2 + 2 H+ <=> 2 Oxidized ferredoxin + Pyruvate + CoA (R01196, EC 1.2.7.1). Catalysed by pyruvate ferredoxin oxidoreductase alpha subunit: porA (SOJ16_000875), SOJ16_001691; pyruvate ferredoxin oxidoreductase beta subunit: SOJ16_000876; pyruvate ferredoxin oxidoreductase delta subunit: SOJ16_000874; pyruvate ferredoxin oxidoreductase gamma subunit: SOJ16_000873, SOJ16_001692.
* Coenzyme F420 => Coenzyme F420-3. ATP + Coenzyme F420 + L-Glutamate <=> ADP + Coenzyme F420-3 + Orthophosphate (R09401, EC 6.3.2.32). Catalysed by gamma-F420-2:alpha-L-glutamate ligase: SOJ16_001452.

This pathway is Methane metabolism - Anaerocellum danielii.
KEGG pathway cdan00680
Class: Metabolism > Energy metabolism

Methane is metabolized principally by methanotrophs and methanogens in the global carbon cycle. Methanotrophs consume methane as the only source of carbon, while methanogens produce methane as a metabolic byproduct. Methylotrophs, which are microorganisms that can obtain energy for growth by oxidizing one-carbon compounds, such as methanol and methane, are situated between methanotrophs and methanogens. Methanogens can obtain energy for growth by converting a limited number of substrates to methane under anaerobic conditions. Three types of methanogenic pathways are known: CO2 to methane, methanol to methane, and acetate to methane. Methanogens use 2-mercaptoethanesulfonate (CoM; coenzyme M) as the terminal methyl carrier in methanogenesis and have four enzymes for CoM biosynthesis. Coenzyme B-Coenzyme M heterodisulfide reductase (Hdr), requiring for the final reaction steps of methanogenic pathway, is divided into two types: cytoplasmic HdrABC in most methanogens and membrane-bound HdrED in Methanosarcina species. In methanotrophs and methyltrophs methane is oxidized to form formaldehyde, which is at the diverging point for further oxidation to CO2 for energy source and assimilation for biosynthesis. There are three pathways that convert formaldehyde to C2 or C3 compounds: serine pathway, ribulose monophosphate pathway, and xylulose monophosphate pathway. The first two pathways are found in prokaryotes and the third is found in yeast. As a special case of methylotrophs, various amines can be used as carbon sources in trimethylamine metabolism.
